A KEGG organism pathway
Organism: Rhodoferax antarcticus (Prokaryotes > Bacteria > Betaproteobacteria > Rhodoferax)
Projected from a reference pathway through KEGG orthologs, so not all of it need apply to this organism.

[Reaction sequence 1]
(1) Acetyl-CoA + Oxaloacetate <=> Citrate. Citrate + CoA <=> Acetyl-CoA + H2O + Oxaloacetate (R00351, EC 2.3.3.1). Catalysed by citrate synthase: RA876_05240.
(2) Citrate <=> Isocitrate. Citrate <=> cis-Aconitate + H2O (R01325, EC 4.2.1.3). Catalysed by aconitate hydratase: acnA (RA876_11000); aconitate hydratase 2 / 2-methylisocitrate dehydratase: RA876_05290. Then: Isocitrate <=> cis-Aconitate + H2O (R01900, EC 4.2.1.3). Catalysed by aconitate hydratase: acnA; aconitate hydratase 2 / 2-methylisocitrate dehydratase: RA876_05290. Alternatively: Citrate <=> Isocitrate (R01324, EC 4.2.1.3). Catalysed by aconitate hydratase: acnA; aconitate hydratase 2 / 2-methylisocitrate dehydratase: RA876_05290.
(3) Isocitrate => 2-Oxoglutarate. Isocitrate + NADP+ <=> Oxalosuccinate + NADPH + H+ (R01899, EC 1.1.1.42). Catalysed by isocitrate dehydrogenase: RA876_08955. Then: Oxalosuccinate <=> 2-Oxoglutarate + CO2 (R00268, EC 1.1.1.42). Catalysed by isocitrate dehydrogenase: RA876_08955. Alternatively: Isocitrate + NADP+ <=> 2-Oxoglutarate + CO2 + NADPH + H+ (R00267, EC 1.1.1.42). Catalysed by isocitrate dehydrogenase: RA876_08955.
(4) 2-Oxoglutarate + Enzyme N6-(lipoyl)lysine => [Dihydrolipoyllysine-residue succinyltransferase] S-succinyldihydrolipoyllysine. 2-Oxoglutarate + Thiamin diphosphate <=> 3-Carboxy-1-hydroxypropyl-ThPP + CO2 (R00621, EC 1.2.4.2). Catalysed by 2-oxoglutarate dehydrogenase E1 component: RA876_10895. Then: 3-Carboxy-1-hydroxypropyl-ThPP + Enzyme N6-(lipoyl)lysine <=> [Dihydrolipoyllysine-residue succinyltransferase] S-succinyldihydrolipoyllysine + Thiamin diphosphate (R03316, EC 1.2.4.2). Catalysed by 2-oxoglutarate dehydrogenase E1 component: RA876_10895. Alternatively: 2-Oxoglutarate + Enzyme N6-(lipoyl)lysine <=> [Dihydrolipoyllysine-residue succinyltransferase] S-succinyldihydrolipoyllysine + CO2 (R01700, EC 1.2.4.2). Catalysed by 2-oxoglutarate dehydrogenase E1 component: RA876_10895.
(5) [Dihydrolipoyllysine-residue succinyltransferase] S-succinyldihydrolipoyllysine <=> Succinyl-CoA + Enzyme N6-(dihydrolipoyl)lysine. Succinyl-CoA + Enzyme N6-(dihydrolipoyl)lysine <=> CoA + [Dihydrolipoyllysine-residue succinyltransferase] S-succinyldihydrolipoyllysine (R02570, EC 2.3.1.61). Catalysed by 2-oxoglutarate dehydrogenase E2 component (dihydrolipoamide succinyltransferase): RA876_10890.
(6) Enzyme N6-(dihydrolipoyl)lysine <=> Enzyme N6-(lipoyl)lysine. Enzyme N6-(dihydrolipoyl)lysine + NAD+ <=> Enzyme N6-(lipoyl)lysine + NADH + H+ (R07618, EC 1.8.1.4). Catalysed by dihydrolipoyl dehydrogenase: RA876_07710, RA876_10330, RA876_10885.
(7) Succinyl-CoA <=> Succinate. ATP + Succinate + CoA <=> ADP + Orthophosphate + Succinyl-CoA (R00405, EC 6.2.1.5). Catalysed by succinyl-CoA synthetase alpha subunit: RA876_01625; succinyl-CoA synthetase beta subunit: RA876_01620. Alternatively: Succinyl-CoA + Acetate <=> Acetyl-CoA + Succinate (R10343, EC 2.8.3.18). Catalysed by succinyl-CoA:acetate CoA-transferase: RA876_06760.
(8) Succinate <=> Fumarate. Quinone + Succinate <=> Hydroquinone + Fumarate (R02164, EC 1.3.5.1). Catalysed by succinate dehydrogenase flavoprotein subunit: RA876_05255; succinate dehydrogenase iron-sulfur subunit: sdhB (RA876_05250); succinate dehydrogenase cytochrome b subunit: RA876_05265; succinate dehydrogenase membrane anchor subunit: RA876_05260; succinate dehydrogenase flavoprotein subunit: RA876_10965; succinate dehydrogenase iron-sulfur subunit: RA876_10970; succinate dehydrogenase subunit C: RA876_10975; succinate dehydrogenase subunit D: RA876_10980.
(9) Fumarate <=> (S)-Malate. (S)-Malate <=> Fumarate + H2O (R01082, EC 4.2.1.2). Catalysed by fumarate hydratase, class I: RA876_06920; fumarate hydratase, class II: RA876_12360.
(10) (S)-Malate <=> Oxaloacetate. (S)-Malate + NAD+ <=> Oxaloacetate + NADH + H+ (R00342, EC 1.1.1.37). Catalysed by malate dehydrogenase: RA876_05275.

[Reaction sequence 2]
(1) Pyruvate + Thiamin diphosphate => 2-(alpha-Hydroxyethyl)thiamine diphosphate. Pyruvate + Thiamin diphosphate <=> 2-(alpha-Hydroxyethyl)thiamine diphosphate + CO2 (R00014, EC 1.2.4.1). Catalysed by pyruvate dehydrogenase E1 component: RA876_10320.
(2) 2-(alpha-Hydroxyethyl)thiamine diphosphate + Enzyme N6-(lipoyl)lysine <=> [Dihydrolipoyllysine-residue acetyltransferase] S-acetyldihydrolipoyllysine + Thiamin diphosphate (R03270, EC 1.2.4.1). Catalysed by pyruvate dehydrogenase E1 component: RA876_10320.
(3) [Dihydrolipoyllysine-residue acetyltransferase] S-acetyldihydrolipoyllysine <=> Acetyl-CoA + Enzyme N6-(dihydrolipoyl)lysine. Acetyl-CoA + Enzyme N6-(dihydrolipoyl)lysine <=> CoA + [Dihydrolipoyllysine-residue acetyltransferase] S-acetyldihydrolipoyllysine (R02569, EC 2.3.1.12). Catalysed by pyruvate dehydrogenase E2 component (dihydrolipoyllysine-residue acetyltransferase): RA876_10325.
  Alternative to steps 1-3: Pyruvate => Acetyl-CoA. Pyruvate + CoA + NAD+ <=> Acetyl-CoA + CO2 + NADH + H+ (R00209, EC 1.2.1.104). Catalysed by pyruvate dehydrogenase E1 component: RA876_10320; dihydrolipoyl dehydrogenase: RA876_07710, RA876_10330, RA876_10885; pyruvate dehydrogenase E2 component (dihydrolipoyllysine-residue acetyltransferase): RA876_10325. Alternatively: 2 Reduced ferredoxin + Acetyl-CoA + CO2 + 2 H+ <=> 2 Oxidized ferredoxin + Pyruvate + CoA (R01196, EC 1.2.7.1). Catalysed by pyruvate ferredoxin oxidoreductase alpha subunit: porA (RA876_08615); pyruvate ferredoxin oxidoreductase beta subunit: RA876_08620; pyruvate ferredoxin oxidoreductase gamma subunit: RA876_08610; pyruvate-ferredoxin/flavodoxin oxidoreductase: RA876_18870. Alternatively: Pyruvate + CoA + Oxidized flavodoxin <=> Acetyl-CoA + CO2 + Reduced flavodoxin (R10866, EC 1.2.8.1). Catalysed by pyruvate-ferredoxin/flavodoxin oxidoreductase: RA876_18870.
(4) Enzyme N6-(dihydrolipoyl)lysine <=> Enzyme N6-(lipoyl)lysine. Reaction R07618 (RA876_07710, RA876_10330, RA876_10885), as in step 6 of reaction sequence 1.

[Further reactions]
  Oxaloacetate => Phosphoenolpyruvate. GTP + Oxaloacetate <=> GDP + Phosphoenolpyruvate + CO2 (R00431, EC 4.1.1.32). Catalysed by phosphoenolpyruvate carboxykinase (GTP): RA876_17750, RA876_08410.
  Oxaloacetate => Phosphoenolpyruvate. ITP + Oxaloacetate <=> IDP + Phosphoenolpyruvate + CO2 (R00726, EC 4.1.1.32). Catalysed by phosphoenolpyruvate carboxykinase (GTP): RA876_17750, RA876_08410.

[Compounds on the reference map, across all species]
Pyruvate; Acetyl-CoA; 2-Oxoglutarate; Oxaloacetate; Succinate; Thiamin diphosphate; Phosphoenolpyruvate; Succinyl-CoA; Fumarate; (S)-Malate; Citrate; Isocitrate; cis-Aconitate; 2-(alpha-Hydroxyethyl)thiamine diphosphate; Oxalosuccinate; 3-Carboxy-1-hydroxypropyl-ThPP; Enzyme N6-(lipoyl)lysine; Enzyme N6-(dihydrolipoyl)lysine; [Dihydrolipoyllysine-residue succinyltransferase] S-succinyldihydrolipoyllysine; [Dihydrolipoyllysine-residue acetyltransferase] S-acetyldihydrolipoyllysine

Name of this pathway: Citrate cycle (TCA cycle) - Rhodoferax antarcticus
KEGG pathway rac00020
Class: Metabolism > Carbohydrate metabolism

The citrate cycle (TCA cycle, Krebs cycle) is an important aerobic pathway for the final steps of the oxidation of carbohydrates and fatty acids. The cycle starts with acetyl-CoA, the activated form of acetate, derived from glycolysis and pyruvate oxidation for carbohydrates and from beta oxidation of fatty acids. The two-carbon acetyl group in acetyl-CoA is transferred to the four-carbon compound of oxaloacetate to form the six-carbon compound of citrate. In a series of reactions two carbons in citrate are oxidized to CO2 and the reaction pathway supplies NADH for use in the oxidative phosphorylation and other metabolic processes. The pathway also supplies important precursor metabolites including 2-oxoglutarate. At the end of the cycle the remaining four-carbon part is transformed back to oxaloacetate. According to the genome sequence data, many organisms seem to lack genes for the full cycle, but contain genes for specific segments.

[Modules complete in this genome]
  Citrate cycle, first carbon oxidation, oxaloacetate => 2-oxoglutarate (M00010)
  Citrate cycle, second carbon oxidation, 2-oxoglutarate => oxaloacetate (M00011)
  Gluconeogenesis, oxaloacetate => fructose-6P (M00003)
  Citrate cycle (TCA cycle, Krebs cycle) (M00009)
  Pyruvate oxidation, pyruvate => acetyl-CoA (M00307)

[Related pathways]
  Glycolysis / Gluconeogenesis; Ascorbate and aldarate metabolism; Fatty acid biosynthesis; Fatty acid degradation; Oxidative phosphorylation; Arginine biosynthesis; Alanine, aspartate and glutamate metabolism; Valine, leucine and isoleucine degradation; Tyrosine metabolism; D-Amino acid metabolism; Glyoxylate and dicarboxylate metabolism
